CTP biosynthesis via salvage pathway in Anaerotruncus colihominis

Class: Pyrimidine metabolism. Proteins placed by automatic annotation (unreviewed entries).

Sub-pathway: CTP from cytidine
Step 1 of 3: uridine/cytidine kinase (EC 2.7.1.48). Genes: udk (D0435_12550, A0A845QKU0)
  cytidine + ATP = CMP + ADP + H(+) [RHEA:24674]
  uridine + ATP = UMP + ADP + H(+) [RHEA:16825]
